Pathway: Glycolysis / Gluconeogenesis - Alkaliphilus metalliredigens
KEGG pathway amt00010
Organism: Alkaliphilus metalliredigens (Prokaryotes > Bacteria > Clostridia > Alkaliphilus)
Projected from a reference pathway through KEGG orthologs, so not all of it need apply to this organism.
Class: Metabolism > Carbohydrate metabolism

[Glycolysis (Embden-Meyerhof pathway), glucose => pyruvate (module M00001, complete in this genome)]
1) alpha-D-Glucose => alpha-D-Glucose 6-phosphate. ATP + alpha-D-Glucose <=> ADP + alpha-D-Glucose 6-phosphate (R01786, EC 2.7.1.2). Catalysed by glucokinase: Amet_4121.
2) alpha-D-Glucose 6-phosphate <=> D-Fructose 6-phosphate (R13199, EC 5.3.1.9). Catalysed by glucose-6-phosphate isomerase: Amet_1375.
3) D-Fructose 6-phosphate => D-Fructose 1,6-bisphosphate. ATP + D-Fructose 6-phosphate <=> ADP + D-Fructose 1,6-bisphosphate (R00756, EC 2.7.1.11). Catalysed by 6-phosphofructokinase 1: Amet_4069.
4) D-Fructose 1,6-bisphosphate <=> Glycerone phosphate + D-Glyceraldehyde 3-phosphate (R01068, EC 4.1.2.13). Catalysed by fructose-bisphosphate aldolase, class II: Amet_3675.
5) Glycerone phosphate <=> D-Glyceraldehyde 3-phosphate. D-Glyceraldehyde 3-phosphate <=> Glycerone phosphate (R01015, EC 5.3.1.1). Catalysed by triosephosphate isomerase (TIM): Amet_3578.
6) D-Glyceraldehyde 3-phosphate <=> 3-Phospho-D-glyceroyl phosphate. D-Glyceraldehyde 3-phosphate + Orthophosphate + NAD+ <=> 3-Phospho-D-glyceroyl phosphate + NADH + H+ (R01061, EC 1.2.1.12). Catalysed by glyceraldehyde 3-phosphate dehydrogenase (phosphorylating): Amet_3580, Amet_3679.
7) 3-Phospho-D-glyceroyl phosphate <=> 3-Phospho-D-glycerate. ATP + 3-Phospho-D-glycerate <=> ADP + 3-Phospho-D-glyceroyl phosphate (R01512, EC 2.7.2.3). Catalysed by phosphoglycerate kinase: Amet_3579.
8) 3-Phospho-D-glycerate <=> 2-Phospho-D-glycerate. 2-Phospho-D-glycerate <=> 3-Phospho-D-glycerate (R01518, EC 5.4.2.12). Catalysed by 2,3-bisphosphoglycerate-independent phosphoglycerate mutase: Amet_3577.
9) 2-Phospho-D-glycerate <=> Phosphoenolpyruvate. 2-Phospho-D-glycerate <=> Phosphoenolpyruvate + H2O (R00658, EC 4.2.1.11). Catalysed by enolase 1/2/3: Amet_3576.
10) Phosphoenolpyruvate => Pyruvate. ATP + Pyruvate <=> ADP + Phosphoenolpyruvate (R00200, EC 2.7.1.40). Catalysed by pyruvate kinase: Amet_4068.

[Pyruvate oxidation, pyruvate => acetyl-CoA (module M00307, complete in this genome)]
1) Pyruvate + Thiamin diphosphate => 2-(alpha-Hydroxyethyl)thiamine diphosphate. Pyruvate + Thiamin diphosphate <=> 2-(alpha-Hydroxyethyl)thiamine diphosphate + CO2 (R00014, EC 1.2.4.1). Catalysed by pyruvate dehydrogenase E1 component subunit alpha: Amet_1251; pyruvate dehydrogenase E1 component subunit beta: Amet_1252.
2) 2-(alpha-Hydroxyethyl)thiamine diphosphate + Enzyme N6-(lipoyl)lysine <=> [Dihydrolipoyllysine-residue acetyltransferase] S-acetyldihydrolipoyllysine + Thiamin diphosphate (R03270, EC 1.2.4.1). Catalysed by pyruvate dehydrogenase E1 component subunit alpha: Amet_1251; pyruvate dehydrogenase E1 component subunit beta: Amet_1252.
3) [Dihydrolipoyllysine-residue acetyltransferase] S-acetyldihydrolipoyllysine <=> Acetyl-CoA + Enzyme N6-(dihydrolipoyl)lysine. Acetyl-CoA + Enzyme N6-(dihydrolipoyl)lysine <=> CoA + [Dihydrolipoyllysine-residue acetyltransferase] S-acetyldihydrolipoyllysine (R02569, EC 2.3.1.12). Catalysed by pyruvate dehydrogenase E2 component (dihydrolipoyllysine-residue acetyltransferase): Amet_1253.
Alternative to steps 1-3: Pyruvate => Acetyl-CoA. Pyruvate + CoA + NAD+ <=> Acetyl-CoA + CO2 + NADH + H+ (R00209, EC 1.2.1.104). Catalysed by pyruvate dehydrogenase E1 component subunit alpha: Amet_1251; pyruvate dehydrogenase E1 component subunit beta: Amet_1252; dihydrolipoyl dehydrogenase: Amet_1254, Amet_2023; pyruvate dehydrogenase E2 component (dihydrolipoyllysine-residue acetyltransferase): Amet_1253. Alternatively: 2 Reduced ferredoxin + Acetyl-CoA + CO2 + 2 H+ <=> 2 Oxidized ferredoxin + Pyruvate + CoA (R01196, EC 1.2.7.1, 1.2.7.11). Catalysed by 2-oxoglutarate/2-oxoacid ferredoxin oxidoreductase subunit alpha: Amet_1199, Amet_1213, Amet_2634, Amet_4305, Amet_4429; 2-oxoglutarate/2-oxoacid ferredoxin oxidoreductase subunit beta: Amet_1198, Amet_1212, Amet_2633, Amet_4304, Amet_4428; pyruvate-ferredoxin/flavodoxin oxidoreductase: Amet_1676, Amet_4657. Alternatively: Pyruvate + CoA + Oxidized flavodoxin <=> Acetyl-CoA + CO2 + Reduced flavodoxin (R10866, EC 1.2.8.1). Catalysed by pyruvate-ferredoxin/flavodoxin oxidoreductase: Amet_1676, Amet_4657.
4) Enzyme N6-(dihydrolipoyl)lysine <=> Enzyme N6-(lipoyl)lysine. Enzyme N6-(dihydrolipoyl)lysine + NAD+ <=> Enzyme N6-(lipoyl)lysine + NADH + H+ (R07618, EC 1.8.1.4). Catalysed by dihydrolipoyl dehydrogenase: Amet_1254, Amet_2023.

[Further reactions]
D-Fructose 1,6-bisphosphate => D-Fructose 6-phosphate. D-Fructose 1,6-bisphosphate + H2O <=> D-Fructose 6-phosphate + Orthophosphate (R00762, EC 3.1.3.11). Catalysed by fructose-1,6-bisphosphatase II: Amet_0321, Amet_0322; fructose-1,6-bisphosphatase III: Amet_0977.
alpha-D-Glucose <=> beta-D-Glucose (R01602, EC 5.1.3.3). Catalysed by aldose 1-epimerase: Amet_3800.
beta-D-Glucose => beta-D-Glucose 6-phosphate. ATP + beta-D-Glucose <=> ADP + beta-D-Glucose 6-phosphate (R01600, EC 2.7.1.2). Catalysed by glucokinase: Amet_4121.
alpha-D-Glucose 6-phosphate <=> beta-D-Glucose 6-phosphate (R02739, EC 5.3.1.9). Catalysed by glucose-6-phosphate isomerase: Amet_1375.
alpha-D-Glucose 6-phosphate <=> beta-D-Fructose 6-phosphate (R02740, EC 5.3.1.9). Catalysed by glucose-6-phosphate isomerase: Amet_1375.
Pyruvate <=> Phosphoenolpyruvate. ATP + Pyruvate + Orthophosphate <=> AMP + Phosphoenolpyruvate + Diphosphate (R00206, EC 2.7.9.1). Catalysed by pyruvate, orthophosphate dikinase: Amet_3019.
Ethanol <=> Acetaldehyde. Ethanol + NAD+ <=> Acetaldehyde + NADH + H+ (R00754, EC 1.1.1.1). Catalysed by alcohol dehydrogenase: Amet_1657.
D-Glucose 1-phosphate <=> alpha-D-Glucose 6-phosphate (R00959, EC 5.4.2.2). Catalysed by phosphoglucomutase: Amet_0707.
Salicin 6-phosphate => beta-D-Glucose 6-phosphate. Salicin 6-phosphate + H2O <=> Salicyl alcohol + beta-D-Glucose 6-phosphate (R05134, EC 3.2.1.86). Catalysed by 6-phospho-beta-glucosidase: Amet_4185, Amet_4194.
Arbutin 6-phosphate => beta-D-Glucose 6-phosphate. Arbutin 6-phosphate + H2O <=> Hydroquinone + beta-D-Glucose 6-phosphate (R05133, EC 3.2.1.86). Catalysed by 6-phospho-beta-glucosidase: Amet_4185, Amet_4194.

[Modules complete in this genome]
Glycolysis, core module involving three-carbon compounds (M00002)
Glycolysis (Embden-Meyerhof pathway), glucose => pyruvate (M00001)
Pyruvate oxidation, pyruvate => acetyl-CoA (M00307)
